Aromatic Compound degradation in Vibrio navarrensis ATCC 51183
Subsystem of EMBL GEMs Vibrio navarrensis ATCC 51183, a genome-scale metabolic model of Vibrio navarrensis ATCC 51183. It holds 5 reactions.
The model file names no subsystems; reactions are grouped by the subsystem or pathway that their identifiers have in BiGG, VMH, KEGG or MetaCyc, so a group may be only a fragment of its pathway.

1. Benzylsuccinyl-CoA dehydrogenase
   FADH2 + E-Phenylitaconyl-CoA -> FAD + Benzylsuccinyl-CoA  (cytosol)

2. Benzylsuccinate CoA-transferase, EC 2.8.3.15
   Succinyl-CoA + Benzylsuccinate <-> Succinate + Benzylsuccinyl-CoA  (cytosol)

3. Benzylsuccinate synthase, EC 4.1.99.11
   Fumarate + Toluene <-> Benzylsuccinate  (cytosol)

4. Phenylitaconyl-CoA hydratase, EC 4.2.1.-
   H2O + E-Phenylitaconyl-CoA <-> (Hydroxymethylphenyl)succinyl-CoA  (cytosol)

5. 2-[hydroxy(phenyl)methyl]-succinyl-CoA dehydrogenase
   NAD+ + (Hydroxymethylphenyl)succinyl-CoA <-> H+ + NADH + O-Succinylbenzoyl-CoA  (cytosol)